Organism: Flavobacterium swingsii. Proteins placed by automatic annotation (unreviewed entries).

Sub-pathway: GMP from XMP (L-Gln route)
Step 1 of 1: GMP synthase (glutamine-hydrolyzing) (EC 6.3.5.2). Genes: guaA (SAMN05660845_0791, A0A1I0WJD1)
  XMP + L-glutamine + ATP + H2O = GMP + L-glutamate + AMP + diphosphate + 2 H(+) [RHEA:11680]

Pathway: GMP biosynthesis (purine metabolism) in Flavobacterium swingsii.
